A KEGG organism pathway
Organism: Papio anubis (olive baboon) (Eukaryotes > Animals > Mammals > Primates)
Projected from a reference pathway through KEGG orthologs, so not all of it need apply to this organism.

## Interactions and regulation (reference wiring, genes placed by orthology)
L-Glutamate activates GRIA1/GRIA2, GRIN1 group (GRIN1, GRIN2A, GRIN2B, GRIN2C, GRIN2D) and GRM1/GRM5.
GRIA1/GRIA2 acts indirectly on GRIN1 group.
GRIN1 group is linked to CALM2 group (CALM2, CALML5, CALML3, CALM1, CALM3, CALML6, CALML4) via Calcium cation.
CALM2 group is linked to CACNA1C and ITPR1/ITPR2/ITPR3 via Calcium cation.
CALM2 group activates PPP3CA group (PPP3CA, PPP3CB, PPP3CC, PPP3R2, PPP3R1), ADCY1/ADCY8, CAMK2B group (CAMK2B, CAMK2D, CAMK2A, CAMK2G, 116269450 [CAMK2], 116269451 [CAMK2]), HRAS/KRAS/NRAS and CAMK4.
ADCY1/ADCY8 is linked to PRKACA/PRKACB/PRKACG and RAPGEF3/101025773 [RAPGEF3]/116273061 [RAPGEF3] via 3',5'-Cyclic AMP.
RAPGEF3/101025773 [RAPGEF3]/116273061 [RAPGEF3] activates RAP1A/RAP1B.
RAP1A/RAP1B activates BRAF/RAF1/ARAF.
BRAF/RAF1/ARAF activates MAP2K1/MAP2K2.
MAP2K1/MAP2K2 activates MAPK3/MAPK1.
MAPK3/MAPK1 activates RPS6KA6 group (RPS6KA6, RPS6KA1, RPS6KA2, RPS6KA3).
RPS6KA6 group activates ATF4 by phosphorylation.
PRKACA/PRKACB/PRKACG activates RAP1A/RAP1B and MAPK3/MAPK1.
PRKACA/PRKACB/PRKACG activates GRIA1/GRIA2 and PPP1R1A by phosphorylation.
PPP1R1A inhibits PPP1CA/PPP1CB/PPP1CC.
PPP1CA/PPP1CB/PPP1CC inhibits CAMK2B group.
CAMK2B group activates GRM1/GRM5.
CAMK2B group activates GRIA1/GRIA2 by phosphorylation.
CAMK2B group acts indirectly on MAPK3/MAPK1.
GRM1/GRM5 activates GNAQ.
GNAQ activates PLCB1 group (PLCB1, PLCB4, PLCB2, PLCB3).
PLCB1 group is linked to PRKCA/PRKCB/PRKCG via Diacylglycerol.
PLCB1 group is linked to ITPR1/ITPR2/ITPR3 via D-myo-Inositol 1,4,5-trisphosphate.
PRKCA/PRKCB/PRKCG acts indirectly on GRIN1 group.
PPP3CA group inhibits PPP1R1A.
HRAS/KRAS/NRAS activates BRAF/RAF1/ARAF.
CAMK4 activates CREBBP/EP300 by phosphorylation.
CREBBP/EP300 binds ATF4.

## Genes
CALM2 (100997036): calmodulin-2 [K02183]
CALML5 (100997835): calmodulin-like protein 5 [K02183]
CALML3 (100998530): calmodulin-like protein 3 [K02183]
CALM1 (101007101): calmodulin-1 isoform X1 [K02183]
CALM3 (101011767): calmodulin-3 isoform X2 [K02183]
CALML6 (101017532): calmodulin-like protein 6 [K02183]
CALML4 (101019754): LOW QUALITY PROTEIN: calmodulin-like protein 4 [K02183]
PRKCA (101016532): protein kinase C alpha type isoform X4 [K02677; EC 2.7.11.13]
HRAS (101002992): GTPase HRas isoform X2 [K02833]
PRKACA (101020553): cAMP-dependent protein kinase catalytic subunit alpha isoform X2 [K04345; EC 2.7.11.11]
PRKACB (101026251): cAMP-dependent protein kinase catalytic subunit beta isoform X15 [K04345; EC 2.7.11.11]
PRKACG (101026282): cAMP-dependent protein kinase catalytic subunit gamma [K04345; EC 2.7.11.11]
PPP3CA (101024785): serine/threonine-protein phosphatase 2B catalytic subunit alpha isoform isoform X1 [K04348; EC 3.1.3.16]
PPP3CB (101025310): serine/threonine-protein phosphatase 2B catalytic subunit beta isoform isoform X4 [K04348; EC 3.1.3.16]
PPP3CC (101026693): serine/threonine-protein phosphatase 2B catalytic subunit gamma isoform isoform X4 [K04348; EC 3.1.3.16]
RAP1A (101002054): ras-related protein Rap-1A isoform X1 [K04353]
BRAF (101022780): serine/threonine-protein kinase B-raf isoform X1 [K04365; EC 2.7.11.1]
RAF1 (101009029): RAF proto-oncogene serine/threonine-protein kinase isoform X1 [K04366; EC 2.7.11.1]
MAP2K1 (101008394): dual specificity mitogen-activated protein kinase kinase 1 isoform X1 [K04368; EC 2.7.12.2]
MAP2K2 (101004074): dual specificity mitogen-activated protein kinase kinase 2 isoform X1 [K04369; EC 2.7.12.2]
MAPK3 (101006756): mitogen-activated protein kinase 3 isoform X1 [K04371; EC 2.7.11.24]
MAPK1 (101012041): mitogen-activated protein kinase 1 [K04371; EC 2.7.11.24]
RPS6KA6 (100999336): ribosomal protein S6 kinase alpha-6 isoform X1 [K04373; EC 2.7.11.1]
RPS6KA1 (101019087): ribosomal protein S6 kinase alpha-1 isoform X1 [K04373; EC 2.7.11.1]
RPS6KA2 (101022792): LOW QUALITY PROTEIN: ribosomal protein S6 kinase alpha-2 [K04373; EC 2.7.11.1]
RPS6KA3 (101024572): ribosomal protein S6 kinase alpha-3 isoform X2 [K04373; EC 2.7.11.1]
ATF4 (101013627): cyclic AMP-dependent transcription factor ATF-4 [K04374]
CREBBP (101002586): CREB-binding protein isoform X5 [K04498; EC 2.3.1.48]
EP300 (101027061): histone acetyltransferase p300 isoform X1 [K04498; EC 2.3.1.48]
CAMK2B (101008925): calcium/calmodulin-dependent protein kinase type II subunit beta isoform X10 [K04515; EC 2.7.11.17]
CAMK2D (101009984): calcium/calmodulin-dependent protein kinase type II subunit delta isoform X37 [K04515; EC 2.7.11.17]
CAMK2A (101011087): calcium/calmodulin-dependent protein kinase type II subunit alpha isoform X1 [K04515; EC 2.7.11.17]
CAMK2G (101019885): calcium/calmodulin-dependent protein kinase type II subunit gamma isoform X18 [K04515; EC 2.7.11.17]
116269450: calcium/calmodulin-dependent protein kinase type II subunit gamma-like isoform X1 [K04515; EC 2.7.11.17]
116269451: calcium/calmodulin-dependent protein kinase type II subunit gamma-like isoform X1 [K04515; EC 2.7.11.17]
GRM1 (101005483): metabotropic glutamate receptor 1 isoform X1 [K04603]
GRM5 (101020156): metabotropic glutamate receptor 5 isoform X1 [K04604]
GNAQ (101024177): guanine nucleotide-binding protein G(q) subunit alpha isoform X2 [K04634]
CACNA1C (101026237): voltage-dependent L-type calcium channel subunit alpha-1C isoform X7 [K04850]
ITPR1 (101017317): inositol 1,4,5-trisphosphate receptor type 1 isoform X1 [K04958]
ITPR2 (101023200): inositol 1,4,5-trisphosphate receptor type 2 isoform X1 [K04959]
ITPR3 (101001272): inositol 1,4,5-trisphosphate receptor type 3 isoform X1 [K04960]
GRIA1 (101000382): glutamate receptor 1 isoform X1 [K05197]
GRIA2 (101026424): glutamate receptor 2 isoform X1 [K05198]
GRIN1 (101001959): glutamate receptor ionotropic, NMDA 1 isoform X3 [K05208]
GRIN2A (101002110): glutamate receptor ionotropic, NMDA 2A isoform X1 [K05209]
GRIN2B (101009230): glutamate receptor ionotropic, NMDA 2B [K05210]
GRIN2C (101018050): glutamate receptor ionotropic, NMDA 2C isoform X3 [K05211]
GRIN2D (101014632): glutamate receptor ionotropic, NMDA 2D [K05212]
PLCB1 (100998763): 1-phosphatidylinositol 4,5-bisphosphate phosphodiesterase beta-1 isoform X1 [K05858; EC 3.1.4.11]
PLCB4 (100999120): 1-phosphatidylinositol 4,5-bisphosphate phosphodiesterase beta-4 isoform X5 [K05858; EC 3.1.4.11]
PLCB2 (101010000): 1-phosphatidylinositol 4,5-bisphosphate phosphodiesterase beta-2 isoform X4 [K05858; EC 3.1.4.11]
PLCB3 (101012903): 1-phosphatidylinositol 4,5-bisphosphate phosphodiesterase beta-3 [K05858; EC 3.1.4.11]
CAMK4 (101009081): calcium/calmodulin-dependent protein kinase type IV isoform X3 [K05869; EC 2.7.11.17]
PPP3R2 (101004981): calcineurin subunit B type 2 [K06268]
PPP3R1 (103877032): calcineurin subunit B type 1 [K06268]
PPP1CA (101014342): serine/threonine-protein phosphatase PP1-alpha catalytic subunit [K06269; EC 3.1.3.16]
PPP1CB (101016118): serine/threonine-protein phosphatase PP1-beta catalytic subunit isoform X2 [K06269; EC 3.1.3.16]
PPP1CC (101025668): serine/threonine-protein phosphatase PP1-gamma catalytic subunit [K06269; EC 3.1.3.16]
KRAS (101017528): GTPase KRas isoform X2 [K07827]
NRAS (101026253): GTPase NRas isoform X2 [K07828]
RAP1B (101013495): ras-related protein Rap-1b isoform X1 [K07836]
101025773: Rap guanine nucleotide exchange factor 3 [K08014]
RAPGEF3 (116268864): rap guanine nucleotide exchange factor 3 isoform X1 [K08014]
116273061: Rap guanine nucleotide exchange factor 3 [K08014]
ADCY1 (100998237): adenylate cyclase type 1 [K08041; EC 4.6.1.1]
ADCY8 (101007115): adenylate cyclase type 8 isoform X3 [K08048; EC 4.6.1.1]
PPP1R1A (101006572): protein phosphatase 1 regulatory subunit 1A isoform X2 [K08050]
ARAF (101019640): serine/threonine-protein kinase A-Raf [K08845; EC 2.7.11.1]
PRKCB (101009865): protein kinase C beta type isoform X1 [K19662; EC 2.7.11.13]
PRKCG (100137333): protein kinase C gamma type [K19663; EC 2.7.11.13]

This pathway is Long-term potentiation - Papio anubis (olive baboon).
KEGG pathway panu04720
Class: Organismal Systems > Nervous system

Hippocampal long-term potentiation (LTP), a long-lasting increase in synaptic efficacy, is the molecular basis for learning and memory. Tetanic stimulation of afferents in the CA1 region of the hippocampus induces glutamate release and activation of glutamate receptors in dendritic spines. A large increase in [Ca2+]i resulting from influx through NMDA receptors leads to constitutive activation of CaM kinase II (CaM KII) . Constitutively active CaM kinase II phosphorylates AMPA receptors, resulting in potentiation of the ionic conductance of AMPA receptors. Early-phase LTP (E-LTP) expression is due, in part, to this phosphorylation of the AMPA receptor. It is hypothesized that postsynaptic Ca2+ increases generated through NMDA receptors activate several signal transduction pathways including the Erk/MAP kinase and cAMP regulatory pathways. The convergence of these pathways at the level of the CREB/CRE transcriptional pathway may increase expression of a family of genes required for late-phase LTP (L-LTP).
